A KEGG organism pathway
Organism: Neodiprion pinetum (white pine sawfly) (Eukaryotes > Animals > Insects > Hymenoptera)
The steps and any description are KEGG's general ones. This genome's genes are matched to them by orthology.

Interactions and regulation (reference wiring, genes placed by orthology)
  Egfr activates drk.
  Sos binds drk.
  Ras85D binds drk.
  Ras85D activates Raf.
  Raf phosphorylates Dsor1.
  Dsor1 phosphorylates rl.
  rl inhibits aop.

Genes
  Egfr (124212778): epidermal growth factor receptor isoform X1 [K04361; EC 2.7.10.1]
  drk (124223132): growth factor receptor-bound protein 2 isoform X1 [K04364]
  Sos (124218154): protein son of sevenless [K03099]
  Ras85D (124221329): ras-like protein 1 [K07827]
  Raf (124214923): raf homolog serine/threonine-protein kinase Raf [K04365; EC 2.7.11.1]
  Dsor1 (124217156): dual specificity mitogen-activated protein kinase kinase dSOR1 [K04368; EC 2.7.12.2]
  rl (124215004): mitogen-activated protein kinase 1 isoform X1 [K04371; EC 2.7.11.24]
  aop (124222535): ets DNA-binding protein pokkuri [K03211]
  br (124213266): broad-complex isoform X1 [K02174]
  N (124211516): neurogenic locus Notch protein isoform X1 [K02599]
  egh (124221863): beta-1,4-mannosyltransferase egh [K02359; EC 2.4.1.-]
  orb2 (124221574): cytoplasmic polyadenylation element-binding protein 2 isoform X1 [K02602]
  AGO3 (124210688): piwi-like protein Ago3 isoform X1 [K02156]
  124217407: aubergine isoform X1 [K02156]
  sqd (124215082): RNA-binding protein squid isoform X1 [K03102]
  124219985: RNA-binding protein squid [K03102]
  124210981: CUGBP Elav-like family member 2 isoform X1 [K02177]
  spir (124220228): protein spire isoform X1 [K02098]

This pathway is Dorso-ventral axis formation - Neodiprion pinetum (white pine sawfly).
KEGG pathway npt04320
Class: Organismal Systems > Development and regeneration
